Mycolic acid biosynthesis - Streptomyces coralus
KEGG pathway scoa00074
Organism: Streptomyces coralus (Prokaryotes > Bacteria > Actinomycetota > Streptomyces)
The steps and any description are KEGG's general ones. This genome's genes are matched to them by orthology.
Class: Metabolism > Lipid metabolism

[Reactions]
Acetyl-CoA => Malonyl-CoA. ATP + Acetyl-CoA + HCO3- <=> ADP + Orthophosphate + Malonyl-CoA (R00742, EC 6.4.1.2). Catalysed by acetyl-CoA/propionyl-CoA/long-chain acyl-CoA carboxylase, biotin carboxylase, biotin carboxyl carrier protein: QU709_15135.
Malonyl-CoA + Acyl-carrier protein => Malonyl-[acyl-carrier protein]. Malonyl-CoA + Acyl-carrier protein <=> CoA + Malonyl-[acyl-carrier protein] (R01626, EC 2.3.1.39). Catalysed by [acyl-carrier-protein] S-malonyltransferase: QU709_09020, QU709_30505.
Long-chain trans-2-enoyl-[acyl-carrier protein] => Long-chain acyl-[acyl-carrier protein]. Long-chain acyl-[acyl-carrier protein] + NAD+ <=> Long-chain trans-2-enoyl-[acyl-carrier protein] + NADH + H+ (R13261, EC 1.3.1.118). Catalysed by meromycolic acid enoyl-[acyl-carrier protein] reductase: fabI (QU709_34175).
Very-long-chain trans-2-enoyl-[acyl-carrier protein] => Very-long-chain acyl-[acyl-carrier protein]. Very-long-chain acyl-[acyl-carrier protein] + NAD+ <=> Very-long-chain trans-2-enoyl-[acyl-carrier protein] + NADH + H+ (R13265, EC 1.3.1.118). Catalysed by meromycolic acid enoyl-[acyl-carrier protein] reductase: fabI.
Ultra-long-chain mono-unsaturated trans-2-enoyl-[acyl-carrier protein] => Ultra-long-chain mono-unsaturated acyl-[acyl-carrier protein]. Ultra-long-chain mono-unsaturated acyl-[acyl-carrier protein] + NAD+ <=> Ultra-long-chain mono-unsaturated trans-2-enoyl-[acyl-carrier protein] + NADH + H+ (R13269, EC 1.3.1.118). Catalysed by meromycolic acid enoyl-[acyl-carrier protein] reductase: fabI.
Ultra-long-chain di-unsaturated trans-2-enoyl-[acyl-carrier protein] => Ultra-long-chain di-unsaturated acyl-[acyl-carrier protein]. Ultra-long-chain di-unsaturated acyl-[acyl-carrier protein] + NAD+ <=> Ultra-long-chain di-unsaturated trans-2-enoyl-[acyl-carrier protein] + NADH + H+ (R13273, EC 1.3.1.118). Catalysed by meromycolic acid enoyl-[acyl-carrier protein] reductase: fabI.
Very-long-chain acyl-CoA => Very-long-chain alpha-carboxyacyl-CoA. ATP + Very-long-chain acyl-CoA + HCO3- <=> ADP + Orthophosphate + Very-long-chain alpha-carboxyacyl-CoA (R13256, EC 6.4.1.-). Catalysed by acetyl-CoA/propionyl-CoA/long-chain acyl-CoA carboxylase, biotin carboxylase, biotin carboxyl carrier protein: QU709_15135; propionyl-CoA/long-chain acyl-CoA carboxylase carboxyl transferase subunit: QU709_15110; acyl-CoA carboxylase epsilon subunit: QU709_15115.
Apo-[acyl-carrier protein] => Acyl-carrier protein. CoA + Apo-[acyl-carrier protein] <=> Adenosine 3',5'-bisphosphate + Acyl-carrier protein (R01625, EC 2.7.8.7). Catalysed by holo-[acyl-carrier protein] synthase: QU709_16310; enterobactin synthetase component D / holo-[acyl-carrier protein] synthase: QU709_05745.

[Other genes on the map]
QU709_20160: phosphopantetheine-binding protein [K02078]
QU709_30495: acyl carrier protein [K02078]
QU709_42045: acyl carrier protein [K02078]
QU709_04925: acyl-ACP desaturase [K03921; EC 1.14.19.2, 1.14.19.11, 1.14.19.26]
